2-deoxy-D-ribose 1-phosphate degradation in Halorubrum persicum

Class: Carbohydrate degradation. Proteins placed by automatic annotation (unreviewed entries).

Sub-pathway: D-glyceraldehyde 3-phosphate and acetaldehyde from 2-deoxy-alpha-D-ribose 1-phosphate
Step 2 of 2: deoxyribose-phosphate aldolase (EC 4.1.2.4). Genes: deoC (DJ69_16175, A0A2G1WEY8)
  2-deoxy-D-ribose 5-phosphate = D-glyceraldehyde 3-phosphate + acetaldehyde [RHEA:12821]
